FMN biosynthesis in Cupriavidus cauae

Class: Cofactor biosynthesis. Proteins placed by automatic annotation (unreviewed entries).

Sub-pathway: FMN from riboflavin (ATP route)
Step 1 of 1: riboflavin kinase (EC 2.7.1.26); FAD synthase (EC 2.7.7.2). Genes: F1599_13080 (A0A5M8AP96)
  riboflavin + ATP = FMN + ADP + H(+) [RHEA:14357]
  FMN + ATP + H(+) = FAD + diphosphate [RHEA:17237]
